UMP biosynthesis via de novo pathway in Vibrio furnissii

Class: Pyrimidine metabolism. Proteins placed by automatic annotation (unreviewed entries).

Sub-pathway: (S)-dihydroorotate from bicarbonate
Step 1 of 3: carbamoyl-phosphate synthase (glutamine-hydrolyzing) (EC 6.3.5.5); glutaminase (EC 3.5.1.2). Genes: carA (AMR76_09245, A0A0Q2MDU0)
  hydrogencarbonate + L-glutamine + 2 ATP + H2O = carbamoyl phosphate + L-glutamate + 2 ADP + phosphate + 2 H(+) [RHEA:18633]
  L-glutamine + H2O = L-glutamate + NH4(+) [RHEA:15889]
Step 1 of 3: carbamoyl-phosphate synthase (glutamine-hydrolyzing) (EC 6.3.5.5); carbamoyl-phosphate synthase (ammonia) (EC 6.3.4.16). Genes: carB (AMR76_09250, A0A0Q2MEP7)
  hydrogencarbonate + L-glutamine + 2 ATP + H2O = carbamoyl phosphate + L-glutamate + 2 ADP + phosphate + 2 H(+) [RHEA:18633]
  hydrogencarbonate + NH4(+) + 2 ATP = carbamoyl phosphate + 2 ADP + phosphate + 2 H(+) [RHEA:18029]
Step 2 of 3: aspartate carbamoyltransferase (EC 2.1.3.2). Genes: pyrB (AMR76_08515, A0A0Q2MFU6), pyrB (AMR76_07600, A0A0Q2RQR6)
  carbamoyl phosphate + L-aspartate = N-carbamoyl-L-aspartate + phosphate + H(+) [RHEA:20013]
Step 3 of 3: dihydroorotase (EC 3.5.2.3). Genes: pyrC (AMR76_01240, A0A0Q2R754)
  (S)-dihydroorotate + H2O = N-carbamoyl-L-aspartate + H(+) [RHEA:24296]

Sub-pathway: orotate from (S)-dihydroorotate (quinone route)
Step 1 of 1: dihydroorotate dehydrogenase (quinone) (EC 1.3.5.2). Genes: pyrD (AMR76_10245, A0A0Q2MDK2)
  (S)-dihydroorotate + a quinone = orotate + a quinol [RHEA:30187]

Sub-pathway: UMP from orotate
Step 1 of 2: orotate phosphoribosyltransferase (EC 2.4.2.10). Genes: pyrE (AMR76_21990, A0A0Q2M709)
  orotidine 5'-phosphate + diphosphate = orotate + 5-phospho-alpha-D-ribose 1-diphosphate [RHEA:10380]
Step 2 of 2: orotidine-5'-phosphate decarboxylase (EC 4.1.1.23). Genes: pyrF (AMR76_13105, A0A0Q2QZV2)
  orotidine 5'-phosphate + H(+) = UMP + CO2 [RHEA:11596]
